MapMan bin: Chromatin organisation > nucleosome remodeling > SWI/SNF chromatin remodeling complexes > plant-specific components > component DSSP-related
Species: Aegilops tauschii
Database: MapMan bin assignment (PLAZA 5.0)
Identifier: 12.4.1.3.3
Parent bin: Chromatin organisation > nucleosome remodeling > SWI/SNF chromatin remodeling complexes > plant-specific components

Genes assigned to this bin (1):
- AET4Gv20615200
